Glycerophospholipid metabolism in Mycobacterium paraseoulense

Class: Membrane lipid metabolism. Proteins placed by automatic annotation (unreviewed entries).

Member: glycerol-3-phosphate dehydrogenase [NAD(P)(+)] (EC 1.1.1.94); glycerol-3-phosphate dehydrogenase (NAD(+)) (EC 1.1.1.8). Genes: gpsA (BST39_21925, A0A1X0I6I0), gpsA (BST39_10680, A0A1X0ICY0)
  sn-glycerol 3-phosphate + NAD(+) = dihydroxyacetone phosphate + NADH + H(+) [RHEA:11092]
  sn-glycerol 3-phosphate + NADP(+) = dihydroxyacetone phosphate + NADPH + H(+) [RHEA:11096]
